Trehalose biosynthesis in Pantoea conspicua

Class: Glycan biosynthesis. Proteins placed by automatic annotation (unreviewed entries).

Member: alpha,alpha-trehalose-phosphate synthase (UDP-forming) (EC 2.4.1.15). Genes: HA41_13350 (A0A1X1BUI4)
  D-glucose 6-phosphate + UDP-alpha-D-glucose = alpha,alpha-trehalose 6-phosphate + UDP + H(+) [RHEA:18889]
Member: trehalose-phosphatase (EC 3.1.3.12). Genes: HA41_13345 (A0A1X1BU95)
  alpha,alpha-trehalose 6-phosphate + H2O = alpha,alpha-trehalose + phosphate [RHEA:23420]
Other members. Genes: HA41_14150 (A0A1X1BTU7)
